MapMan bin: Protein modification > phosphorylation > TKL protein kinase superfamily > URK kinase families > protein kinase (URK-1)
Species: Spirodela polyrhiza
Database: MapMan bin assignment (MapMan store resource 545)
Identifier: 18.4.1.29.1
Parent bin: Protein modification > phosphorylation > TKL protein kinase superfamily > URK kinase families

Genes assigned to this bin (3):
- spipo13g0009100
- spipo3g0087700
- spipo9g0040800
